UDP-D-xylose biosynthesis

Organism: Vigna angularis
Source: Plant Reactome R-VAN-1119563

Inferred computationally, by protein orthology, from the curated rice pathway; names of forms and residue numbers follow that pathway's proteins.

Parent pathway: Carbohydrate metabolism

Steps:

(1) UDP-glucuronate decarboxylase
Inputs: UDP-GlcA
Outputs: UDP-Xyl + CO2
Compartment: cytosol
Catalysed by: UDP-glucuronate decarboxylase., UDP-glucuronate decarboxylase activity (EC 4.1.1.35)
Where:
  UDP-GlcA = UDP-alpha-D-glucuronate(3-)
  UDP-Xyl = UDP-alpha-D-xylose(2-)
  UDP-glucuronate decarboxylase. = any of Homologues of NAD dependent epimerase/dehydratase family domain containing protein (LOC_OS03G16980.1), Homologues of UDP-D-apiose/UDP-D-xylose synthase (LOC_Os01g73790)
  Homologues of NAD dependent epimerase/dehydratase family domain containing protein (LOC_OS03G16980.1) = any of LOC108334393, LOC108319614
  Homologues of UDP-D-apiose/UDP-D-xylose synthase (LOC_Os01g73790) = any of LOC108334491, LR48_Vigan08g143300

Genes (4): LOC108319614, LOC108334393, LOC108334491, LR48_Vigan08g143300